Cagra.0086s0001 targets
Capsella grandiflora, PlantRegMap

Method: promoter motif matches that lie in conserved elements or pass the FunTFBS conservation filter

Targets with a functional binding site (FunTFBS) (30):
Cagra.1742s0024, Cagra.4093s0016, Cagra.0134s0006, Cagra.0716s0070, Cagra.0342s0027, Cagra.0454s0002, Cagra.2564s0020, Cagra.1961s0063, Cagra.12113s0007, Cagra.6594s0027, Cagra.1725s0077, Cagra.1735s0007, Cagra.0569s0017, Cagra.2516s0015, Cagra.0834s0007, Cagra.1671s0360, Cagra.0779s0013, Cagra.1961s0070, Cagra.0114s0052, Cagra.3166s0039, Cagra.5070s0021, Cagra.3866s0001, Cagra.11502s0011, Cagra.6845s0066, Cagra.1209s0011,
Cagra.0993s0103, Cagra.0922s0010, Cagra.7458s0001, Cagra.1317s0061, Cagra.0147s0022

Targets with a motif in a conserved element (148):
Cagra.3706s0045, Cagra.7250s0006, Cagra.0487s0012, Cagra.1125s0008, Cagra.1889s0009, Cagra.3285s0014, Cagra.3704s0005, Cagra.0448s0009, Cagra.1511s0001, Cagra.0876s0036, Cagra.0084s0025, Cagra.0753s0013, Cagra.1968s0026, Cagra.10840s0016, Cagra.0612s0102, Cagra.4395s0141, Cagra.1968s0075, Cagra.12696s0003, Cagra.5017s0014, Cagra.0635s0044, Cagra.0605s0036, Cagra.4586s0009, Cagra.0239s0053, Cagra.3696s0004, Cagra.1658s0001,
Cagra.1629s0059, Cagra.0884s0012, Cagra.12562s0002, Cagra.1914s0024, Cagra.2552s0002, Cagra.3834s0011, Cagra.3166s0034, Cagra.13025s0012, Cagra.0578s0009, Cagra.4395s0070, Cagra.1517s0004, Cagra.2515s0031, Cagra.1317s0068, Cagra.0888s0033, Cagra.4003s0031, Cagra.1365s0001, Cagra.0612s0076, Cagra.16435s0006, Cagra.0003s0001, Cagra.0487s0008, Cagra.0612s0091, Cagra.7242s0003, Cagra.4093s0003, Cagra.2636s0021, Cagra.0380s0062,
Cagra.2564s0006, Cagra.2636s0001, Cagra.2492s0001, Cagra.0050s0056, Cagra.1418s0001, Cagra.0926s0048, Cagra.6745s0011, Cagra.1268s0031, Cagra.2455s0006, Cagra.5557s0001, Cagra.0926s0098, Cagra.2471s0055, Cagra.3812s0002, Cagra.16070s0002, Cagra.3517s0004, Cagra.3182s0003, Cagra.7352s0004, Cagra.5494s0014, Cagra.1642s0025, Cagra.3807s0031, Cagra.3181s0022, Cagra.0147s0041, Cagra.0210s0007, Cagra.0635s0032, Cagra.0342s0028,
Cagra.0993s0010, Cagra.2192s0010, Cagra.3364s0001, Cagra.3166s0005, Cagra.2418s0015, Cagra.1317s0018, Cagra.0086s0008, Cagra.0887s0005, Cagra.1062s0024, Cagra.2026s0013, Cagra.1226s0001, Cagra.1504s0036, Cagra.0076s0004, Cagra.0876s0006, Cagra.4686s0007, Cagra.1150s0004, Cagra.2968s0019, Cagra.2471s0012, Cagra.1080s0001, Cagra.0016s0001, Cagra.21986s0008, Cagra.1317s0067, Cagra.15822s0004, Cagra.4006s0008, Cagra.13025s0011,
Cagra.7254s0018, Cagra.0799s0015, Cagra.4348s0003, Cagra.3467s0049, Cagra.3706s0051, Cagra.1696s0012, Cagra.5118s0018, Cagra.1301s0012, Cagra.3954s0016, Cagra.1642s0003, Cagra.1475s0005, Cagra.0884s0011, Cagra.1226s0013, Cagra.1561s0054, Cagra.0753s0014, Cagra.1681s0006, Cagra.0686s0059, Cagra.0578s0078, Cagra.13886s0001, Cagra.8407s0001, Cagra.0301s0024, Cagra.3782s0019, Cagra.3501s0019, Cagra.0487s0014, Cagra.2104s0023,
Cagra.2111s0001, Cagra.0334s0028, Cagra.1562s0010, Cagra.3782s0017, Cagra.1725s0097, Cagra.16630s0002, Cagra.2969s0006, Cagra.0622s0005, Cagra.0568s0222, Cagra.2637s0002, Cagra.0086s0004, Cagra.24523s0002, Cagra.1226s0012, Cagra.1725s0098, Cagra.1062s0061, Cagra.0430s0013, Cagra.1725s0099, Cagra.7055s0009, Cagra.3706s0052, Cagra.0244s0005, Cagra.0062s0016, Cagra.1960s0005, Cagra.0684s0032
